A KEGG organism pathway
Organism: Anaeromyxobacter dehalogenans 2CP-1 (Prokaryotes > Bacteria > Myxococcota > Anaeromyxobacter)
Derived from the reference map by orthology, which does not show that the pathway is active here.

## Reaction sequence 1
(1) GTP => Formamidopyrimidine nucleoside triphosphate. GTP + H2O <=> Formamidopyrimidine nucleoside triphosphate (R00428, EC 3.5.4.16). Catalysed by GTP cyclohydrolase IA: A2cp1_1998.
(2) Formamidopyrimidine nucleoside triphosphate => 2,5-Diaminopyrimidine nucleoside triphosphate. Formamidopyrimidine nucleoside triphosphate + H2O <=> 2,5-Diaminopyrimidine nucleoside triphosphate + Formate (R05046, EC 3.5.4.16). Catalysed by GTP cyclohydrolase IA: A2cp1_1998.
(3) 2,5-Diaminopyrimidine nucleoside triphosphate <=> 2,5-Diamino-6-(5'-triphosphoryl-3',4'-trihydroxy-2'-oxopentyl)-amino-4-oxopyrimidine (R05048, EC 3.5.4.16). Catalysed by GTP cyclohydrolase IA: A2cp1_1998.
(4) 2,5-Diamino-6-(5'-triphosphoryl-3',4'-trihydroxy-2'-oxopentyl)-amino-4-oxopyrimidine => 7,8-Dihydroneopterin 3'-triphosphate. 7,8-Dihydroneopterin 3'-triphosphate + H2O <=> 2,5-Diamino-6-(5'-triphosphoryl-3',4'-trihydroxy-2'-oxopentyl)-amino-4-oxopyrimidine (R04639, EC 3.5.4.16). Catalysed by GTP cyclohydrolase IA: A2cp1_1998.
(5) 7,8-Dihydroneopterin 3'-triphosphate => 6-Carboxy-5,6,7,8-tetrahydropterin. 7,8-Dihydroneopterin 3'-triphosphate + H2O <=> 6-Carboxy-5,6,7,8-tetrahydropterin + Acetaldehyde + Triphosphate (R09959, EC 4.1.2.50). Catalysed by 6-pyruvoyltetrahydropterin/6-carboxytetrahydropterin synthase: A2cp1_1437, A2cp1_1997.
(6) 6-Carboxy-5,6,7,8-tetrahydropterin => 7-Carboxy-7-carbaguanine. 6-Carboxy-5,6,7,8-tetrahydropterin <=> 7-Carboxy-7-carbaguanine + Ammonia (R10002, EC 4.3.99.3). Catalysed by 7-carboxy-7-deazaguanine synthase: A2cp1_2658.
(7) 7-Carboxy-7-carbaguanine => 7-Cyano-7-carbaguanine. 2 ATP + Ammonia + 7-Carboxy-7-carbaguanine <=> 2 AMP + 2 Diphosphate + 7-Cyano-7-carbaguanine (R09978, EC 6.3.4.20). Catalysed by 7-cyano-7-deazaguanine synthase: A2cp1_3942.
(8) 7-Cyano-7-carbaguanine => 7-Aminomethyl-7-carbaguanine. 7-Aminomethyl-7-carbaguanine + 2 NADP+ <=> 7-Cyano-7-carbaguanine + 2 NADPH + 2 H+ (R07605, EC 1.7.1.13). Catalysed by 7-cyano-7-deazaguanine reductase: A2cp1_4244.

## Reaction sequence 2
(1) GTP => (8S)-3',8-Cyclo-7,8-dihydroguanosine 5'-triphosphate. GTP + S-Adenosyl-L-methionine + Reduced acceptor <=> (8S)-3',8-Cyclo-7,8-dihydroguanosine 5'-triphosphate + 5'-Deoxyadenosine + L-Methionine + Acceptor (R09394, EC 4.1.99.22). Catalysed by GTP 3',8-cyclase: A2cp1_0873, A2cp1_2100, A2cp1_2630.
(2) (8S)-3',8-Cyclo-7,8-dihydroguanosine 5'-triphosphate => Precursor Z. (8S)-3',8-Cyclo-7,8-dihydroguanosine 5'-triphosphate + H2O <=> Precursor Z + Diphosphate (R11372, EC 4.6.1.17). Catalysed by cyclic pyranopterin monophosphate synthase: A2cp1_4095.
(3) Precursor Z => Molybdopterin. Precursor Z + 2 Thiocarboxy-[sulfur-carrier protein] <=> Molybdopterin + 2 Sulfur-carrier protein (R09395, EC 2.8.1.12). Catalysed by MoaE-MoaD fusion protein: A2cp1_1248.
(4) Molybdopterin => Adenylated molybdopterin. ATP + Molybdopterin <=> Diphosphate + Adenylated molybdopterin (R09726, EC 2.7.7.75). Catalysed by molybdopterin adenylyltransferase: A2cp1_1391.
(5) Adenylated molybdopterin => Molybdoenzyme molybdenum cofactor. Adenylated molybdopterin + Molybdate <=> Molybdoenzyme molybdenum cofactor + AMP + H2O (R09735, EC 2.10.1.1). Catalysed by molybdopterin molybdotransferase: A2cp1_1524, A2cp1_2621.

## Reaction sequence 3 (genes listed for only part of it)
(1) GTP => Formamidopyrimidine nucleoside triphosphate. Reaction R00428 (A2cp1_1998), as in step 1 of reaction sequence 1.
(2) Formamidopyrimidine nucleoside triphosphate => 2,5-Diaminopyrimidine nucleoside triphosphate. Reaction R05046 (A2cp1_1998), as in step 2 of reaction sequence 1.
(3) 2,5-Diaminopyrimidine nucleoside triphosphate => 2,5-Diamino-6-(5'-triphosphoryl-3',4'-trihydroxy-2'-oxopentyl)-amino-4-oxopyrimidine. Reaction R05048 (A2cp1_1998), as in step 3 of reaction sequence 1.
(4) 2,5-Diamino-6-(5'-triphosphoryl-3',4'-trihydroxy-2'-oxopentyl)-amino-4-oxopyrimidine => 7,8-Dihydroneopterin 3'-triphosphate. Reaction R04639 (A2cp1_1998), as in step 4 of reaction sequence 1.
(5) 7,8-Dihydroneopterin 3'-triphosphate => Dihydroneopterin phosphate. Reaction R04638. No gene is listed for this step.
(6) Dihydroneopterin phosphate => 7,8-Dihydroneopterin. Reaction R04621. No gene is listed for this step.
* Alternative to steps 5-6: 7,8-Dihydroneopterin 3'-triphosphate => 7,8-Dihydroneopterin. 7,8-Dihydroneopterin 3'-triphosphate + 3 H2O <=> 7,8-Dihydroneopterin + 3 Orthophosphate (R04620, EC 3.1.3.1). Catalysed by alkaline phosphatase: A2cp1_1040, A2cp1_1041.
(7) 7,8-Dihydroneopterin => 6-(Hydroxymethyl)-7,8-dihydropterin. Reaction R03504. No gene is listed for this step.
(8) 6-(Hydroxymethyl)-7,8-dihydropterin => 6-Hydroxymethyl-7,8-dihydropterin diphosphate. ATP + 6-(Hydroxymethyl)-7,8-dihydropterin <=> AMP + 6-Hydroxymethyl-7,8-dihydropterin diphosphate (R03503, EC 2.7.6.3). Catalysed by 2-amino-4-hydroxy-6-hydroxymethyldihydropteridine diphosphokinase: A2cp1_4214.
(9) From the product of step 7: 6-(Hydroxymethyl)-7,8-dihydropterin => Dihydropteroate. 6-(Hydroxymethyl)-7,8-dihydropterin + 4-Aminobenzoate <=> Dihydropteroate + H2O (R03066, EC 2.5.1.15). Catalysed by dihydropteroate synthase: A2cp1_2459.
(10) From the product of step 8: 6-Hydroxymethyl-7,8-dihydropterin diphosphate => Dihydropteroate. 6-Hydroxymethyl-7,8-dihydropterin diphosphate + 4-Aminobenzoate <=> Diphosphate + Dihydropteroate (R03067, EC 2.5.1.15). Catalysed by dihydropteroate synthase: A2cp1_2459.
(11) Dihydropteroate => Dihydrofolate. ATP + Dihydropteroate + L-Glutamate <=> ADP + Orthophosphate + Dihydrofolate (R02237, EC 6.3.2.12, 6.3.2.17). Catalysed by dihydrofolate synthase / folylpolyglutamate synthase: A2cp1_2698.
(12) Dihydrofolate <=> Tetrahydrofolate. Reaction R00936 or R00939. No gene is listed for this step.

## Further reactions
* GTP => 2,5-Diamino-6-(5-phospho-D-ribosylamino)pyrimidin-4(3H)-one. GTP + 4 H2O <=> Formate + 2,5-Diamino-6-(5-phospho-D-ribosylamino)pyrimidin-4(3H)-one + 2 Orthophosphate (R00425, EC 3.5.4.25). Catalysed by GTP cyclohydrolase II: A2cp1_0537, A2cp1_2283; 3,4-dihydroxy 2-butanone 4-phosphate synthase / GTP cyclohydrolase II: A2cp1_2924.
* 7,8-Dihydroneopterin 3'-triphosphate => 6-Pyruvoyltetrahydropterin. 7,8-Dihydroneopterin 3'-triphosphate <=> 6-Pyruvoyltetrahydropterin + Triphosphate (R04286, EC 4.2.3.12). Catalysed by 6-pyruvoyltetrahydropterin/6-carboxytetrahydropterin synthase: A2cp1_1437, A2cp1_1997.
* Tetrahydrofolate <=> THF-L-glutamate. ATP + Tetrahydrofolate + L-Glutamate <=> ADP + Orthophosphate + THF-L-glutamate (R00942, EC 6.3.2.17). Catalysed by dihydrofolate synthase / folylpolyglutamate synthase: A2cp1_2698.
* Tetrahydrobiopterin => 4a-Hydroxytetrahydrobiopterin. L-Phenylalanine + Tetrahydrobiopterin + Oxygen <=> L-Tyrosine + 4a-Hydroxytetrahydrobiopterin (R07211, EC 1.14.16.1). Catalysed by phenylalanine-4-hydroxylase: A2cp1_2986.
* 4a-Hydroxytetrahydrobiopterin => Dihydrobiopterin. 4a-Hydroxytetrahydrobiopterin <=> Dihydrobiopterin + H2O (R04734, EC 4.2.1.96). Catalysed by 4a-hydroxytetrahydrobiopterin dehydratase: A2cp1_4166.
* 7,8-Dihydrobiopterin => Tetrahydrobiopterin. Tetrahydrobiopterin + NADP+ <=> 7,8-Dihydrobiopterin + NADPH + H+ (R11765, EC 1.5.1.33). Catalysed by pteridine reductase: A2cp1_3629.
* Molybdoenzyme molybdenum cofactor => Guanylyl molybdenum cofactor. Molybdoenzyme molybdenum cofactor + GTP <=> Guanylyl molybdenum cofactor + Diphosphate (R11581, EC 2.7.7.77). Catalysed by molybdenum cofactor guanylyltransferase: A2cp1_3634.
* Molybdoenzyme molybdenum cofactor => Cytidylyl molybdenum cofactor. Molybdoenzyme molybdenum cofactor + CTP <=> Cytidylyl molybdenum cofactor + Diphosphate (R11582, EC 2.7.7.76). Catalysed by molybdenum cofactor cytidylyltransferase: A2cp1_0328, A2cp1_3300.
* Chorismate => 4-Amino-4-deoxychorismate. Chorismate + L-Glutamine <=> 4-Amino-4-deoxychorismate + L-Glutamate (R01716, EC 2.6.1.85). Catalysed by para-aminobenzoate synthetase component I: A2cp1_4033.
* 4-Amino-4-deoxychorismate => 4-Aminobenzoate. 4-Amino-4-deoxychorismate <=> 4-Aminobenzoate + Pyruvate (R05553, EC 4.1.3.38). Catalysed by 4-amino-4-deoxychorismate lyase: A2cp1_4032.
* Biopterin => Tetrahydrobiopterin. Tetrahydrobiopterin + 2 NADP+ <=> Biopterin + 2 NADPH + 2 H+ (R01812, EC 1.5.1.33). Catalysed by pteridine reductase: A2cp1_3629.
* 5,6,7,8-Tetrahydromethanopterin => Tetrahydrosarcinapterin. ATP + 5,6,7,8-Tetrahydromethanopterin + L-Glutamate <=> ADP + Orthophosphate + Tetrahydrosarcinapterin (R09594, EC 6.3.2.33). Catalysed by tetrahydromethanopterin:alpha-L-glutamate ligase: A2cp1_2254.
* Biopterin => 7,8-Dihydrobiopterin. 7,8-Dihydrobiopterin + NADP+ <=> Biopterin + NADPH + H+ (R12644, EC 1.5.1.33). Catalysed by pteridine reductase: A2cp1_3629.
* THF-polyglutamate <=> THF-polyglutamate. ATP + THF-polyglutamate(n) + L-Glutamate <=> ADP + Orthophosphate + THF-polyglutamate(n+1) (R04241, EC 6.3.2.17). Catalysed by dihydrofolate synthase / folylpolyglutamate synthase: A2cp1_2698.

## Compounds on the reference map, across all species
GTP; Tetrahydrofolate; 5-Phospho-alpha-D-ribose 1-diphosphate; 4-Hydroxybenzoate; Chorismate; Glycolaldehyde; Dihydrobiopterin; Tetrahydrobiopterin; Dihydrofolate; Folate; 4-Aminobenzoate; Sepiapterin; Dihydropteroate; 5,6,7,8-Tetrahydromethanopterin; 6-(Hydroxymethyl)-7,8-dihydropterin; 2,5-Diamino-6-(5-phospho-D-ribosylamino)pyrimidin-4(3H)-one; Pyrimidodiazepine; 7,8-Dihydrobiopterin; THF-polyglutamate; 6-Pyruvoyltetrahydropterin; 6-Lactoyl-5,6,7,8-tetrahydropterin; 6-Hydroxymethyl-7,8-dihydropterin diphosphate; 7,8-Dihydroneopterin; 7,8-Dihydroneopterin 3'-triphosphate; Formamidopyrimidine nucleoside triphosphate; 2,5-Diaminopyrimidine nucleoside triphosphate; Molybdopterin; Dihydroneopterin phosphate; Neopterin; 7,8-Dihydromethanopterin; 2,5-Diamino-6-(5'-triphosphoryl-3',4'-trihydroxy-2'-oxopentyl)-amino-4-oxopyrimidine; Biopterin; THF-L-glutamate; 4-Amino-4-deoxychorismate; 4a-Hydroxytetrahydrobiopterin; 7-Cyano-7-carbaguanine; 7-Aminomethyl-7-carbaguanine; Molybdoenzyme molybdenum cofactor; Precursor Z; Tetrahydrosarcinapterin; Adenylated molybdopterin; Guanylyl molybdenum cofactor; 6-Carboxy-5,6,7,8-tetrahydropterin; 7-Carboxy-7-carbaguanine; L-threo-Tetrahydrobiopterin; 4-(beta-D-Ribofuranosyl)aniline 5'-phosphate; N-[(7,8-Dihydropterin-6-yl)methyl]-4-(beta-D-ribofuranosyl)aniline 5'-phosphate; 7,8-Dihydroneopterin 2'-phosphate; 7,8-Dihydroneopterin 2',3'-cyclic phosphate; 5,6,7,8-Tetrahydromonapterin; 7,8-Dihydromonapterin; 7,8-Dihydroxanthopterin; 7,8-Dihydromonapterin 3'-triphosphate; 4-(beta-D-Ribofuranosyl)phenol 5'-phosphate; (8S)-3',8-Cyclo-7,8-dihydroguanosine 5'-triphosphate; Cytidylyl molybdenum cofactor; Thio-molybdenum cofactor; 6-(1'-Hydroxy-2'-oxopropyl)-tetrahydropterin

The pathway described above: Folate biosynthesis - Anaeromyxobacter dehalogenans 2CP-1
KEGG pathway acp00790
Class: Metabolism > Metabolism of cofactors and vitamins

## Modules complete in this genome
* Molybdenum cofactor biosynthesis, GTP => molybdenum cofactor (M00880)
* PreQ1 biosynthesis, GTP => 7-Aminomethyl-7-deazaguanine (M00988)

## Related pathways
* Purine metabolism; Benzoate degradation; Phenylalanine, tyrosine and tryptophan biosynthesis; One carbon pool by folate; Methane metabolism
